Membrane bioenergetics in Bacillus horneckiae FJAT 2351
Subsystem of EMBL GEMs Bacillus horneckiae FJAT 2351, a genome-scale metabolic model of Bacillus horneckiae FJAT 2351. It holds 3 reactions and 8 genes.
The model file names no subsystems; reactions are grouped by the subsystem or pathway that their identifiers have in BiGG, VMH, KEGG or MetaCyc, so a group may be only a fragment of its pathway.

1. FMN reductase  NADPH dependent
   FMN + H+ + NADPH → NADP+ + Flavin mononucleotide reduced  (cytosol)
   Genes: WP_066392418.1

2. Menauinol oxidase  72 protons
   4 H+ [cytosol] + 0.5 O2 [cytosol] + Menaquinol 7 [cytosol] → H2O [cytosol] + 4 H+ [extracellular space] + Menaquinone 7 [cytosol]
   Genes: WP_066394444.1 and WP_066394447.1 and WP_066394449.1 and WP_066394451.1

3. NADH dehydrogenase  Menaquinone 7  no proton
   H+ + NADH + Menaquinone 7 → NAD+ + Menaquinol 7  (cytosol)
   Genes: WP_066392962.1 or WP_066397305.1 or WP_066397316.1